Arginine and proline metabolism in Acinetobacter tandoii DSM 14970 CIP 107469
Subsystem of EMBL GEMs Acinetobacter tandoii DSM 14970 CIP 107469, a genome-scale metabolic model of Acinetobacter tandoii DSM 14970 CIP 107469. It holds 32 reactions and 30 genes.
The model file names no subsystems; reactions are grouped by the subsystem or pathway that their identifiers have in BiGG, VMH, KEGG or MetaCyc, so a group may be only a fragment of its pathway.

1. Acetylornithine deacetylase, EC 3.5.1.16
   N2-Acetyl-L-ornithine + H2O -> Acetate + Ornithine  (cytosol)

2. Ornithine carbamoyltransferase, EC 2.1.3.3
   Carbamoyl phosphate + Ornithine <-> L-Citrulline + H+ + Phosphate  (cytosol)
   Genes: argF

3. Argininosuccinate synthase, EC 6.3.4.5
   L-Aspartate + ATP + L-Citrulline -> AMP + N(omega)-(L-Arginino)succinate + H+ + Diphosphate  (cytosol)
   Genes: argG

4. Argininosuccinate lyase, EC 4.3.2.1
   N(omega)-(L-Arginino)succinate <-> L-Arginine + Fumarate  (cytosol)
   Genes: argG or WP_016168463.1

5. Arginine succinyltransferase, EC 2.3.1.109
   L-Arginine + Succinyl-CoA -> CoA + H+ + N2-Succinyl-L-arginine  (cytosol)
   Genes: astA or WP_016167982.1

6. Succinylarginine dihydrolase, EC 3.5.3.23
   2 H+ + 2 H2O + N2-Succinyl-L-arginine -> CO2 + 2 Ammonium + N2-Succinyl-L-ornithine  (cytosol)
   Genes: WP_016165646.1 or WP_016167983.1

7. Succinylornithine transaminase, EC 2.6.1.81
   2-Oxoglutarate + N2-Succinyl-L-ornithine -> L-Glutamate + N2-Succinyl-L-glutamate 5-semialdehyde  (cytosol)
   Genes: WP_016165646.1 or WP_016165649.1 or WP_016167983.1

8. N-acetylglutamate synthase, EC 2.3.1.1
   Acetyl-CoA + L-Glutamate -> N-Acetyl-L-glutamate + CoA + H+  (cytosol)
   Genes: WP_016165701.1 or WP_016168159.1

9. Acetylglutamate kinase, EC 2.7.2.8
   N-Acetyl-L-glutamate + ATP -> N-Acetyl-L-glutamyl 5-phosphate + ADP  (cytosol)
   Genes: WP_016167261.1

10. N-acetyl-g-glutamyl-phosphate reductase, EC 1.2.1.38
   N-Acetyl-L-glutamate 5-semialdehyde + NADP+ + Phosphate <-> N-Acetyl-L-glutamyl 5-phosphate + H+ + NADPH  (cytosol)
   Genes: WP_016167808.1

11. Acetylornithine transaminase, EC 2.6.1.11
   N2-Acetyl-L-ornithine + 2-Oxoglutarate <-> N-Acetyl-L-glutamate 5-semialdehyde + L-Glutamate  (cytosol)
   Genes: WP_016165649.1 or WP_016166730.1 or WP_016167983.1

12. Glutamate 5-kinase, EC 2.7.2.11
   ATP + L-Glutamate -> ADP + L-Glutamate 5-phosphate  (cytosol)
   Genes: proB

13. Glutamate-5-semialdehyde dehydrogenase, EC 1.2.1.41
   L-Glutamate 5-phosphate + H+ + NADPH -> L-Glutamate 5-semialdehyde + NADP+ + Phosphate  (cytosol)
   Genes: WP_016168217.1

14. L-glutamate 5-semialdehyde dehydratase (spontaneous)
   L-Glutamate 5-semialdehyde -> 1-Pyrroline-5-carboxylate + H+ + H2O  (cytosol)
   Genes: none (spontaneous)

15. 1-pyrroline-5-carboxylate dehydrogenase, EC 1.5.1.12
   1-Pyrroline-5-carboxylate + 2 H2O + NAD+ -> L-Glutamate + H+ + NADH  (cytosol)
   Genes: WP_016166308.1

16. 2-keto-4-methylthiobutyrate transamination, EC 2.6.1.5, 2.6.1.57
   L-Glutamate + 2-keto-4-methylthiobutyrate -> 2-Oxoglutarate + L-Methionine  (cytosol)
   Genes: WP_016166068.1 or WP_016166182.1

17. 4-aminobutyrate transaminase, EC 2.6.1.19
   4-Aminobutanoate + 2-Oxoglutarate -> L-Glutamate + Succinic semialdehyde  (cytosol)
   Genes: WP_016166730.1 or WP_016168786.1

18. Succinate-semialdehyde dehydrogenase (NAD), EC 1.2.1.24
   H2O + NAD+ + Succinic semialdehyde -> 2 H+ + NADH + Succinate  (cytosol)
   Genes: WP_016166284.1 or WP_016167015.1 or WP_016168785.1

19. Succinate-semialdehyde dehydrogenase (NADP), EC 1.2.1.79
   H2O + NADP+ + Succinic semialdehyde -> 2 H+ + NADPH + Succinate  (cytosol)
   Genes: WP_016167015.1 or WP_016168785.1

20. Ornithine transaminase, EC 2.6.1.13
   2-Oxoglutarate + Ornithine -> L-Glutamate + L-Glutamate 5-semialdehyde  (cytosol)
   Genes: WP_016166730.1

21. Putrescine Transaminase, EC 2.6.1.82
   2-Oxoglutarate + Putrescine -> 4-Aminobutanal + L-Glutamate  (cytosol)

22. Aminobutyraldehyde dehydrogenase, EC 1.2.1.3
   4-Aminobutanal + H2O + NAD+ -> 4-Aminobutanoate + 2 H+ + NADH  (cytosol)
   Genes: WP_016167015.1 or WP_026440972.1

23. Pyrroline-5-carboxylate reductase, EC 1.5.1.2
   1-Pyrroline-5-carboxylate + 2 H+ + NADPH -> NADP+ + L-Proline  (cytosol)
   Genes: WP_016166111.1

24. Proline dehydrogenase, EC 1.5.99.8
   FAD + L-Proline -> 1-Pyrroline-5-carboxylate + FADH2 + H+  (cytosol)
   Genes: WP_016166308.1

25. Succinylglutamic semialdehyde dehydrogenase, EC 1.2.1.71
   H2O + NAD+ + N2-Succinyl-L-glutamate 5-semialdehyde -> 2 H+ + NADH + N2-Succinyl-L-glutamate  (cytosol)
   Genes: WP_016165647.1

26. Succinylglutamate desuccinylase, EC 3.5.1.96
   H2O + N2-Succinyl-L-glutamate -> L-Glutamate + Succinate  (cytosol)
   Genes: WP_016165645.1

27. Aminopeptidase (pro-gly)
   H2O + L-Prolinylglycine -> Glycine + L-Proline  (cytosol)
   Genes: WP_016166353.1 or F4W09_RS13750

28. Carbamoyl-phosphate synthase (glutamine-hydrolysing), EC 6.3.5.5
   2 ATP + L-Glutamine + H2O + Bicarbonate -> 2 ADP + Carbamoyl phosphate + L-Glutamate + 2 H+ + Phosphate  (cytosol)
   Genes: WP_016167046.1 or WP_016167047.1 or (WP_016167046.1 and WP_016167047.1)

29. 5-methylthioribose kinase, EC 2.7.1.100
   5-Methylthio-D-ribose + ATP -> ADP + H+ + 5-Methylthio-5-deoxy-D-ribose 1-phosphate  (cytosol)

30. 5-methylthioribose-1-phosphate isomerase, EC 5.3.1.23
   5-Methylthio-5-deoxy-D-ribose 1-phosphate <-> 5-Methylthio-5-deoxy-D-ribulose 1-phosphate  (cytosol)

31. 5-Methylthio-5-deoxy-D-ribulose 1-phosphate dehydratase, EC 4.2.1.109
   5-Methylthio-5-deoxy-D-ribulose 1-phosphate -> H2O + 2,3-diketo-5-methylthio-1-phosphopentane  (cytosol)

32. 2,3-diketo-5-methylthio-1-phosphopentane degradation reaction
   3 H2O + 2 NAD+ + 2,3-diketo-5-methylthio-1-phosphopentane -> Formate + 4 H+ + 2 NADH + Phosphate + 2-keto-4-methylthiobutyrate  (cytosol)